MapMan bin: Redox homeostasis > thiol-based redox regulation > methionine sulfoxide reductase activities > methionine S-enantiomer sulfoxide reductase (MsrA)
Species: Acer truncatum
Database: MapMan bin assignment (PLAZA 5.0)
Identifier: 10.4.4.1
Parent bin: Redox homeostasis > thiol-based redox regulation > methionine sulfoxide reductase activities

Genes assigned to this bin (7):
- Atru.chr1.927
- Atru.chr3.786
- Atru.chr9.1781
- Atru.chr9.1783
- Atru.chr9.1798
- Atru.chr9.1802
- Atru.chr9.969
